UDP-β-L-arabinose biosynthesis II (from β-L-arabinose)

Organism: Chromochloris zofingiensis
Source: CzofingiensisCyc enzyme list, placed on PMN pathways by enzyme name (computationally predicted pathway/genome database)

Identifier: PWY-82
Synonyms: UDP-L-arabinose biosynthesis (salvage pathway)
Pathway class: UDP-sugar Biosynthesis
Evidence in the reference record: experimental
References: PMID 14426659, 10517829, 15326166

Summary (from the reference record of this pathway):
General Information: L-Arabinose, the 4-epimer of D-xylose, is a monosaccharide found primarily in plants. It is mainly present in cell wall polymers such as pectic (rhamnogalacturonan I, rhamnogalacturonan II) and hemicellulosic (xylan, xyloglucan) components, as well as in the glycosyl-moieties of proteins such as arabinogalactan proteins and extensions [PMID 10517829, 10640355]. Although little is known of the incorporation of arabinose into these polymers or the contribution of the arabinosyl-substituents to the functions of the wall polymers, it has been demonstrated that arabinose-containing polymers are derived from UDP-L-arabinose, the activated sugar used by arabinosyltransferases. The formation of UDP-L-arabinose occurs via two routes: a) a salvage pathway leading to the formation of UDP-L-arabinose from free arabinose (this pathway), and b) a de novo synthesis route involving the epimerisation of UDP-D-xylose by a UDP-D-xylose 4-epimerase (UDP-β-L-arabinose biosynthesis I (from UDP-α-D-xylose)). In plants, the primary role of the sugar salvage pathways is presumed to be in the recycling of sugars derived from the turnover of macromolecules such as polysaccharides, galactolipids and proteoglycans, which have sugar components. Key Notes on the Enzymes: Numerous bacterial, fungal, and mammalian sugar kinase genes have been isolated and have led to the identification of three evolutionarily distinct gene families: hexokinase, ribokinase and galactokinase families. In plants, few enzymes of the galactokinase have been described: both galactokinase and arabinokinase activities have been reported in cell-free preparations from seedlings of Phaseolus aureus [PMID 14426659, 165743]; additionally, the Arabidopsis thaliana ARA1 gene encoding an arabinose kinase (its activity was detected in crude extracts) has been cloned. The formation of UDP-L-arabinose at the end of the salvage pathway is achieved by a UDP-L-arabinose pyrophosphorylase. An enzyme with such activity has been purified from pea sprouts. This enzyme (USP for 'UDP-sugar pyrophosphorylase') was shown to have a broad range of monosaccharide substrates [PMID 15326166]. Important Note: In cell wall the majority of arabinose is in a furanose, not pyranose, configuration.

Reactions in order:
1. β-L-arabinopyranose + ATP => β-L-arabinose 1-phosphate + ADP + H+ (EC 2.7.1.46; L-ARABINOKINASE-RXN)
   enzyme: arabinose kinase, encoded by Cz01g43200
2. H+ + β-L-arabinose 1-phosphate + UTP => UDP-β-L-arabinopyranose + diphosphate (EC 2.7.7.37; RXN-7401)
   no enzyme is linked to this step in the database

Genes (1): Cz01g43200
